# KEGG_UBIQUITIN-CONJUGATING_ENZYME_E2_M

Organism: Populus trichocarpa
Source: PlantGSEA

ubiquitin-conjugating enzyme E2 M

Genes (1):
- Potri.009G113000
